7,8-dihydroneopterin triphosphate biosynthesis in Vibrio thalassae

Class: Cofactor biosynthesis. Proteins placed by automatic annotation (unreviewed entries).

Sub-pathway: 7,8-dihydroneopterin triphosphate from GTP
Step 1 of 1: GTP cyclohydrolase I (EC 3.5.4.16). Genes: folE (VTH8203_02019, A0A240EIQ6)
  GTP + H2O = 7,8-dihydroneopterin 3'-triphosphate + formate + H(+) [RHEA:17473]
